Lysine biosynthesis in Phocaeicola faecalis
Subsystem of 2786956.3 (emmamglass/ProbioticsAndWomensHealth), a genome-scale metabolic model of Phocaeicola faecalis. It holds 14 reactions and 20 genes.
The model file names no subsystems; reactions are grouped by the subsystem or pathway that their identifiers have in BiGG, VMH, KEGG or MetaCyc, so a group may be only a fragment of its pathway.
The model names genes by KEGG entries, such as bvu:BVU_2379. These are probably homologs, not this organism's own genes.

1. N6-(L-1,3-Dicarboxypropyl)-L-Lysine:Nad+ Oxidoreductase (L-Lysine-Forming), EC 1.5.1.7
   Saccharopine + H2O + NAD <-> NADH + 2-Oxoglutarate + L-Lysine + H+  (cytosol)
   Genes: bvu:BVU_2379

2. 2-Aminoadipic Aminotransferase, EC 2.6.1.39
   L-2-Aminoadipate + 2-Oxoglutarate <-> 2-Oxoadipate + L-Glutamate  (cytosol)
   Genes: csq:CSCA_1167 or clb:Clo1100_2190

3. N-Succinyl-L-2,6-Diaminoheptanedioate:2-Oxoglutarate Amino-Transferase, EC 2.6.1.17
   N-Succinyl-L-2,6-diaminopimelate + 2-Oxoglutarate <-> L-Glutamate + N-Succinyl-L-2-amino-6-oxopimelate  (cytosol)
   Genes: bvu:BVU_0590

4. Succinyl-Coa:2,3,4,5-Tetrahydropyridine-2,6-Dicarboxylate N-Succinyltransferase, EC 2.3.1.117
   Succinyl-CoA + tetrahydrodipicolinate + H2O <-> N-Succinyl-L-2-amino-6-oxopimelate + CoA  (cytosol)
   Genes: sanc:SANR_0209

5. Ll-Dap Aminotransferase, EC 2.6.1.83
   LL-2,6-Diaminopimelate + 2-Oxoglutarate -> H2O + L-Glutamate + H+ + tetrahydrodipicolinate  (cytosol)
   Genes: bvu:BVU_2062 or bvu:BVU_4005

6. (S)-2,3,4,5-tetrahydropyridine-2,6-dicarboxylate:NAD(P)+ oxidoreductase, EC 1.3.1.26
   NAD + tetrahydrodipicolinate <-> Dihydrodipicolinate + NADH + H+  (cytosol)
   Genes: bvu:BVU_1257

7. (S)-2,3,4,5-tetrahydropyridine-2,6-dicarboxylate:NAD(P)+ oxidoreductase, EC 1.3.1.26
   NADP + tetrahydrodipicolinate <-> NADPH + H+ + Dihydrodipicolinate  (cytosol)
   Genes: bvu:BVU_1257

8. Acetyl-CoA:L-2,3,4,5-tetrahydrodipicolinate N2-acetyltransferase, EC 2.3.1.89
   H2O + Acetyl-CoA + tetrahydrodipicolinate <-> L-2-Acetamido-6-oxopimelate + CoA  (cytosol)
   Genes: fsy:FsymDg_1057

9. N-Succinyl-LL-2,6-diaminoheptanedioate amidohydrolase, EC 3.5.1.18
   N-Succinyl-L-2,6-diaminopimelate + H2O <-> Succinate + LL-2,6-Diaminopimelate  (cytosol)
   Genes: sda:GGS_0373

10. DAPE, EC 5.1.1.7
   LL-2,6-Diaminopimelate <-> meso-2,6-Diaminopimelate  (cytosol)
   Genes: bdo:EL88_07310

11. Udp-N-Acetylmuramoyl-L-Alanyl-D-Glutamate:(L)-Meso-2,6-Diaminoheptanedioate Gamma-Ligase (Adp-Forming), EC 6.3.2.13
   meso-2,6-Diaminopimelate + ATP + UDP-N-acetylmuramoyl-L-alanyl-D-glutamate -> UDP-N-acetylmuramoyl-L-alanyl-D-gamma-glutamyl-meso-2-6-diaminopimelate + ADP + Phosphate + H+  (cytosol)
   Genes: bvu:BVU_1401 or smur:BWP33_05770

12. UDP-N-acetylmuramoyl-L-alanyl-D-glutamyl-meso-2,6-diaminopimeloyl-D-alanyl-D-alanine synthetase, EC 6.3.2.10, 6.3.2.15
   ATP + Ala-Ala + UDP-N-acetylmuramoyl-L-alanyl-D-gamma-glutamyl-meso-2-6-diaminopimelate <-> ADP + Phosphate + H+ + UDP-N-acetylmuramoyl-L-alanyl-D-glutamyl-6-carboxy-L-lysyl-D-alanyl- D-alanine  (cytosol)
   Genes: bdo:EL88_21955 or mmc:Mmcs_4665 or net:Neut_0908 or hmo:HM1_1592

13. DAP-decarboxylase, EC 4.1.1.20
   H+ + meso-2,6-Diaminopimelate -> L-Lysine + CO2  (cytosol)
   Genes: bvu:BVU_3857 or bvu:BVU_4042

14. meso-2,6-diaminoheptanedioate:NADP+ oxidoreductase (deaminating), EC 1.4.1.16
   H2O + NADP + meso-2,6-Diaminopimelate <-> L-2-Amino-6-oxopimelate + NADPH + NH3 + H+  (cytosol)
   Genes: bdo:EL88_19995